# Protein homeostasis > ubiquitin-proteasome system > ubiquitin-fold protein deconjugation > SUMO deconjugation > protease (OTS)

Organism: Amborella trichopoda
Source: MapMan bin assignment (PLAZA 5.0)

Genes assigned to this bin (1):
- ATR0730G146

Identifier: 19.2.3.2.3
Parent bin: Protein homeostasis > ubiquitin-proteasome system > ubiquitin-fold protein deconjugation > SUMO deconjugation
